# Steroid degradation - Opacimonas immobilis
KEGG pathway oim00984
Organism: Opacimonas immobilis (Prokaryotes > Bacteria > other Gammaproteobacteria > Opacimonas)
Genes are placed on KEGG's reference pathway by orthology. The organism may not use every step.
Only part of this genome's gene assignments is listed here.
Class: Metabolism > Xenobiotics biodegradation and metabolism

Reactions
- 3-[(3aS,4S,5R,7aS)-5-Hydroxy-7a-methyl-1-oxooctahydro-1H-inden-4-yl]-3-oxopropanoyl-CoA => Acetyl-CoA + (3aS,4S,5R,7aS)-5-Hydroxy-7a-methyl-1-oxooctahydro-1H-indene-4-carboxyl-CoA. 3-[(3aS,4S,5R,7aS)-5-Hydroxy-7a-methyl-1-oxooctahydro-1H-inden-4-yl]-3-oxopropanoyl-CoA + CoA <=> (3aS,4S,5R,7aS)-5-Hydroxy-7a-methyl-1-oxooctahydro-1H-indene-4-carboxyl-CoA + Acetyl-CoA (R13479, EC 2.3.1.16). Catalysed by acetyl-CoA acyltransferase: fadA (ACM613_04945), fadI (ACM613_07290).
- 9-Carboxy-6-methyl-3,7-dioxononanoyl-CoA => Acetyl-CoA + 7-Carboxy-4-methyl-5-oxoheptanoyl-CoA. 9-Carboxy-6-methyl-3,7-dioxononanoyl-CoA + CoA <=> 7-Carboxy-4-methyl-5-oxoheptanoyl-CoA + Acetyl-CoA (R13483, EC 2.3.1.16). Catalysed by acetyl-CoA acyltransferase: fadA, fadI.
- 3,24-Dioxocholest-4-en-26-oyl-CoA => Propanoyl-CoA + 3-Oxochol-4-en-24-oyl-CoA. 3,24-Dioxocholest-4-en-26-oyl-CoA + CoA <=> 3-Oxochol-4-en-24-oyl-CoA + Propanoyl-CoA (R13467, EC 2.3.1.16). Catalysed by acetyl-CoA acyltransferase: fadA, fadI.
- 3,22-Dioxochol-4-en-24-oyl-CoA => Acetyl-CoA + 3-Oxopregnene-20-carboxyl-CoA. 3,22-Dioxochol-4-en-24-oyl-CoA + CoA <=> 3-Oxopregnene-20-carboxyl-CoA + Acetyl-CoA (R13471, EC 2.3.1.16). Catalysed by acetyl-CoA acyltransferase: fadA, fadI.
